A KEGG organism pathway
Organism: Gracilibacillus salinarum (Prokaryotes > Bacteria > Bacilli > Gracilibacillus)
Derived from the reference map by orthology, which does not show that the pathway is active here.

Reaction sequence 1
(1) Pyruvate + Thiamin diphosphate => 2-(alpha-Hydroxyethyl)thiamine diphosphate. Pyruvate + Thiamin diphosphate <=> 2-(alpha-Hydroxyethyl)thiamine diphosphate + CO2 (R00014, EC 1.2.4.1). Catalysed by pyruvate dehydrogenase E1 component subunit alpha: pdhA (MUN87_00600); pyruvate dehydrogenase E1 component subunit beta: MUN87_00605.
(2) 2-(alpha-Hydroxyethyl)thiamine diphosphate + Enzyme N6-(lipoyl)lysine <=> [Dihydrolipoyllysine-residue acetyltransferase] S-acetyldihydrolipoyllysine + Thiamin diphosphate (R03270, EC 1.2.4.1). Catalysed by pyruvate dehydrogenase E1 component subunit alpha: pdhA; pyruvate dehydrogenase E1 component subunit beta: MUN87_00605.
(3) [Dihydrolipoyllysine-residue acetyltransferase] S-acetyldihydrolipoyllysine <=> Acetyl-CoA + Enzyme N6-(dihydrolipoyl)lysine. Acetyl-CoA + Enzyme N6-(dihydrolipoyl)lysine <=> CoA + [Dihydrolipoyllysine-residue acetyltransferase] S-acetyldihydrolipoyllysine (R02569, EC 2.3.1.12). Catalysed by pyruvate dehydrogenase E2 component (dihydrolipoyllysine-residue acetyltransferase): MUN87_00610.
* Alternative to steps 1-3: Pyruvate => Acetyl-CoA. Pyruvate + CoA + NAD+ <=> Acetyl-CoA + CO2 + NADH + H+ (R00209, EC 1.2.1.104). Catalysed by pyruvate dehydrogenase E1 component subunit alpha: pdhA; pyruvate dehydrogenase E1 component subunit beta: MUN87_00605; dihydrolipoyl dehydrogenase: lpdA (MUN87_00615), lpdA (MUN87_03350); pyruvate dehydrogenase E2 component (dihydrolipoyllysine-residue acetyltransferase): MUN87_00610.
(4) Enzyme N6-(dihydrolipoyl)lysine <=> Enzyme N6-(lipoyl)lysine. Enzyme N6-(dihydrolipoyl)lysine + NAD+ <=> Enzyme N6-(lipoyl)lysine + NADH + H+ (R07618, EC 1.8.1.4). Catalysed by dihydrolipoyl dehydrogenase: lpdA.

Reaction sequence 2
(1) Acetyl-CoA <=> Acetyl phosphate. Acetyl-CoA + Orthophosphate <=> CoA + Acetyl phosphate (R00230, EC 2.3.1.8). Catalysed by phosphate acetyltransferase: pta (MUN87_09640).
(2) Acetyl phosphate <=> Acetate. ATP + Acetate <=> ADP + Acetyl phosphate (R00315, EC 2.7.2.1). Catalysed by acetate kinase: MUN87_05210.

Further reactions
* Phosphoenolpyruvate => Oxaloacetate. Orthophosphate + Oxaloacetate <=> H2O + Phosphoenolpyruvate + CO2 (R00345, EC 4.1.1.31). Catalysed by phosphoenolpyruvate carboxylase: ppc (MUN87_20880).
* Phosphoenolpyruvate => Pyruvate. ATP + Pyruvate <=> ADP + Phosphoenolpyruvate (R00200, EC 2.7.1.40). Catalysed by pyruvate kinase: pyk (MUN87_05110).
* Pyruvate => Acetyl phosphate. Pyruvate + Orthophosphate + Oxygen <=> Acetyl phosphate + Hydrogen peroxide + CO2 (R00207, EC 1.2.3.3). Catalysed by pyruvate oxidase: MUN87_05550.
* Acetyl phosphate => Acetate. Acetyl phosphate + H2O <=> Acetate + Orthophosphate (R00317, EC 3.6.1.7). Catalysed by acylphosphatase: MUN87_02620.
* Acetate <=> Acetyl adenylate. ATP + Acetate <=> Diphosphate + Acetyl adenylate (R00316, EC 6.2.1.1). Catalysed by acetyl-CoA synthetase: acsA (MUN87_13765), acsA (MUN87_21735).
* Acetyl adenylate <=> Acetyl-CoA. Acetyl adenylate + CoA <=> AMP + Acetyl-CoA (R00236, EC 6.2.1.1). Catalysed by acetyl-CoA synthetase: acsA.
* Acetyl-CoA => Acetoacetyl-CoA. 2 Acetyl-CoA <=> CoA + Acetoacetyl-CoA (R00238, EC 2.3.1.9). Catalysed by acetyl-CoA C-acetyltransferase: MUN87_17745.
* Acetyl-CoA => Malonyl-CoA. ATP + Acetyl-CoA + HCO3- <=> ADP + Orthophosphate + Malonyl-CoA (R00742, EC 6.4.1.2). Catalysed by acetyl-CoA carboxylase, biotin carboxylase subunit: accC (MUN87_03455); acetyl-CoA carboxylase carboxyl transferase subunit alpha: accA (MUN87_05120); acetyl-CoA carboxylase carboxyl transferase subunit beta: accD (MUN87_05125); acetyl-CoA carboxylase biotin carboxyl carrier protein: accB (MUN87_03460).
* Acetyl-CoA => alpha-Isopropylmalate. alpha-Isopropylmalate + CoA <=> Acetyl-CoA + 3-Methyl-2-oxobutanoic acid + H2O (R01213, EC 2.3.3.13). Catalysed by 2-isopropylmalate synthase: MUN87_00440.
* Phosphoenolpyruvate => Pyruvate. Nucleoside triphosphate + Pyruvate <=> NDP + Phosphoenolpyruvate (R02320, EC 2.7.1.40). Catalysed by pyruvate kinase: pyk.
* (S)-Malate <=> Fumarate. (S)-Malate <=> Fumarate + H2O (R01082, EC 4.2.1.2). Catalysed by fumarate hydratase, class II: fumC (MUN87_07045).
* (S)-Malate <=> Oxaloacetate. (S)-Malate + FAD <=> Oxaloacetate + FADH2 (R01257, EC 1.1.5.4). Catalysed by malate dehydrogenase (quinone): MUN87_06155.
* (S)-Lactate <=> Pyruvate. (S)-Lactate + NAD+ <=> Pyruvate + NADH + H+ (R00703, EC 1.1.1.27). Catalysed by L-lactate dehydrogenase: MUN87_21745.
* Ethanol <=> Acetaldehyde. Ethanol + NADP+ <=> Acetaldehyde + NADPH + H+ (R00746, EC 1.1.1.2). Catalysed by alcohol dehydrogenase (NADP+): MUN87_19075.
* Acetaldehyde <=> Acetate. Acetaldehyde + NAD+ + H2O <=> Acetate + NADH + H+ (R00710, EC 1.2.1.3). Catalysed by aldehyde dehydrogenase (NAD+): MUN87_08155, MUN87_00180.
* Acetaldehyde <=> Acetate. Acetaldehyde + NADP+ + H2O <=> Acetate + NADPH + H+ (R00711, EC 1.2.1.-). Catalysed by aldehyde dehydrogenase: MUN87_12460.
* (R)-S-Lactoylglutathione => (R)-Lactate. (R)-S-Lactoylglutathione + H2O <=> Glutathione + (R)-Lactate (R01736, EC 3.1.2.6). Catalysed by hydroxyacylglutathione hydrolase: MUN87_03600.
* Methylglyoxal <=> (S)-Lactaldehyde. (S)-Lactaldehyde + NADP+ <=> Methylglyoxal + NADPH + H+ (R02260, EC 1.1.1.283). Catalysed by methylglyoxal/glyoxal reductase: MUN87_07290, MUN87_10440, MUN87_11650.

Other genes on the map
* MUN87_19830: D-glycerate dehydrogenase [K00090; EC 1.1.1.79, 1.1.1.81, 1.1.1.215]
* MUN87_00220: D-glycerate dehydrogenase [K00090; EC 1.1.1.79, 1.1.1.81, 1.1.1.215]

Name of this pathway: Pyruvate metabolism - Gracilibacillus salinarum
KEGG pathway gsm00620
Class: Metabolism > Carbohydrate metabolism

Modules complete in this genome
* Phosphate acetyltransferase-acetate kinase pathway, acetyl-CoA => acetate (M00579)
* Pyruvate oxidation, pyruvate => acetyl-CoA (M00307)
